Chromatin organisation > histone chaperone activities > HIRA histone chaperone complex
Petunia axillaris, MapMan bin assignment (PLAZA 5.0)

Identifier: 12.2.3
Parent bin: Chromatin organisation > histone chaperone activities
Child terms with annotated genes: Chromatin organisation > histone chaperone activities > HIRA histone chaperone complex > component HIRA (1); Chromatin organisation > histone chaperone activities > HIRA histone chaperone complex > component UBN (1)

Chromatin organisation > histone chaperone activities > HIRA histone chaperone complex > component HIRA (1):
Peaxi162Scf00086g02615

Chromatin organisation > histone chaperone activities > HIRA histone chaperone complex > component UBN (1):
Peaxi162Scf00066g00134
